Pathway: Autophagy - other - Pyrenophora tritici-repentis
KEGG pathway ptrr04136
Organism: Pyrenophora tritici-repentis (Eukaryotes > Fungi > Ascomycetes > Dothideomycetes)
The steps and any description are KEGG's general ones. This genome's genes are matched to them by orthology.
Class: Cellular Processes > Transport and catabolism

## Interactions and regulation (reference wiring, genes placed by orthology)
* Key: -> activation, -| inhibition, => induced expression, =| repressed expression, --- binding, -+- dissociation, ..> indirect effect, -/- lost interaction, ... state change.
* PtrM4_040080 --- PtrM4_146780
* PtrM4_146780 --- PtrM4_089030
* the complex of PtrM4_040080 + PtrM4_146780 + PtrM4_089030 -| the complex of PtrM4_062890 + PtrM4_019990 + PtrM4_146450 + PtrM4_017280 (phosphorylation)
* the complex of PtrM4_040080 + PtrM4_146780 + PtrM4_089030 -> PtrM4_032700
* PtrM4_032700 -> PtrM4_035010
* PtrM4_035010 -| the complex of PtrM4_062890 + PtrM4_019990 + PtrM4_146450 + PtrM4_017280 (dephosphorylation)
* PtrM4_062890 -> PtrM4_019990
* PtrM4_019990 --- PtrM4_017280; PtrM4_146450
* PtrM4_146450 --- PtrM4_017280
* PtrM4_127150 -> 1-Phosphatidyl-D-myo-inositol (phosphorylation)
* PtrM4_065110 -> PtrM4_096250 (indirect effect)
* PtrM4_065110 -> PtrM4_125860
* PtrM4_125860 -> PtrM4_096250
* PtrM4_069060 -> PtrM4_096250
* PtrM4_069060 -| the complex of PtrM4_096250 + Phosphatidylethanolamine
* PtrM4_028330 -> PtrM4_096250

## Genes
* PtrM4_127150 (6347775): (RefSeq) TEL1, Phosphatidylinositol kinase and protein kinase PI-3 kinase family [K00914; EC 2.7.1.137]
* PtrM4_035010 (6347309): (RefSeq) ApaH, Diadenosine tetraphosphatase and related serine-threonine protein phosphatase [K04382; EC 3.1.3.16]
* PtrM4_146780 (6346832): (RefSeq) TEL1, Phosphatidylinositol kinase and protein kinase PI-3 kinase family [K07203; EC 2.7.11.1]
* PtrM4_040080 (6345629): regulatory associated protein of mTOR [K07204]
* PtrM4_089030 (6342577): target of rapamycin complex subunit LST8 [K08266]
* PtrM4_062890 (6340941): (RefSeq) SPS1, Serine-threonine protein kinase [K08269; EC 2.7.11.1]
* PtrM4_146450 (6346868): autophagy-related protein 11 [K08330]
* PtrM4_019990 (6339616): autophagy-related protein 13 [K08331]
* PtrM4_035480 (6347353): (RefSeq) SPS1, Serine-threonine protein kinase [K08333; EC 2.7.11.1]
* PtrM4_028330 (6339001): ubiquitin-like modifier-activating enzyme ATG7 [K08337]
* PtrM4_065110 (6341145): autophagy-related protein 5 [K08339]
* PtrM4_096250 (90956377): GABA(A) receptor-associated protein [K08341]
* PtrM4_069060 (6341506): cysteine protease ATG4 [K08342; EC 3.4.22.-]
* PtrM4_125860 (6347663): ubiquitin-like-conjugating enzyme ATG3 [K08343]
* PtrM4_032700 (6347094): immunoglobulin-binding protein 1 [K17606]
* PtrM4_113960 (6342721): autophagy-related protein 2 [K17906]
* PtrM4_023920 (6338333): autophagy-related protein 9 [K17907]
* PtrM4_033920 (6347205): autophagy-related protein 18 [K17908]
* PtrM4_017280 (6338836): autophagy-related protein 101 [K19730]
